NADH dehydrogenase in Halococcus dombrowskii H4

Genome GCF_022870485.1 (Euryarchaeota); 12 of 15 orthologous groups present.

- NuoB, NADH:ubiquinone oxidoreductase 20 kD subunit (chain B) or related Fe-S oxidoreductase (COG0377; EC 7.1.1.2): MUK72_RS13400 (WP_004055795.1, 230 aa)
- NuoD, NADH:ubiquinone oxidoreductase 49 kD subunit (chain D) (COG0649; EC 7.1.1.2): MUK72_RS13395 (WP_244701946.1, 558 aa)
- NuoK, NADH:ubiquinone oxidoreductase subunit 11 or 4L (chain K) (COG0713; EC 7.1.1.2): MUK72_RS11180 (WP_004054770.1, 100 aa)
- NuoA, NADH:ubiquinone oxidoreductase subunit 3 (chain A) (COG0838; EC 7.1.1.2): MUK72_RS13405 (WP_004055796.1, 133 aa)
- NuoJ, NADH:ubiquinone oxidoreductase subunit 6 (chain J) (COG0839; EC 7.1.1.2): MUK72_RS11190 (WP_004054773.1, 90 aa)
- NuoC, NADH:ubiquinone oxidoreductase 27 kD subunit (chain C) (COG0852; EC 7.1.1.2): MUK72_RS13395 (WP_244701946.1, 558 aa)
- NuoH, NADH:ubiquinone oxidoreductase subunit 1 (chain H) (COG1005; EC 7.1.1.2): MUK72_RS13390 (WP_244701942.1, 379 aa)
- NuoN, NADH:ubiquinone oxidoreductase subunit 2 (chain N) (COG1007; EC 7.1.1.2): MUK72_RS11165 (WP_244700544.1, 491 aa)
- NuoM, NADH:ubiquinone oxidoreductase subunit 4 (chain M) (COG1008; EC 7.1.1.2): MUK72_RS11170 (WP_244700547.1, 507 aa)
- NuoL, Membrane H+-translocase/NADH:ubiquinone oxidoreductase subunit 5 (chain L)/Multisubunit Na+/H+ antiporter, MnhA subunit (COG1009; EC 7.1.1.2): MUK72_RS08090 (WP_244698650.1, 823 aa), MUK72_RS11175 (WP_244700549.1, 666 aa)
- NuoI, Formate hydrogenlyase subunit 6/NADH:ubiquinone oxidoreductase 23 kD subunit (chain I) (COG1143; EC 7.1.1.2): MUK72_RS11725 (WP_004054966.1, 109 aa), MUK72_RS13385 (WP_007739051.1, 153 aa)
- NuoF, NADH:ubiquinone oxidoreductase, NADH-binding 51 kD subunit (chain F) (COG1894; EC 7.1.1.2): MUK72_RS02100 (WP_244703363.1, 504 aa), MUK72_RS15020 (WP_244705916.1, 270 aa)
Not found in this genome: NuoG (COG1034), NuoE (COG1905), NDUFA12 (COG3761)
